KBase model GCF_001023575.1: Galactose metabolism
Organism: Actinobacteria bacterium IMCC26256
4 reactions and 8 genes.
The model file names no subsystems; reactions are grouped by the subsystem or pathway that their identifiers have in BiGG, VMH, KEGG or MetaCyc, so a group may be only a fragment of its pathway.

1. ATP:D-tagatose-6-phosphate 1-phosphotransferase (rxn02314_c0), EC 2.7.1.11, 2.7.1.144, 2.7.1.56
   ATP + D-Tagatose 6-phosphate ⇌ ADP + H+ + D-Tagatose 1,6-biphosphate  (cytosol)
   Genes: IMCC26256_RS04610
   KEGG R03236

2. UDPglucose 4-epimerase (rxn00214_c0), EC 5.1.3.2
   UDP-glucose ⇌ UDP-galactose  (cytosol)
   Genes: IMCC26256_RS10515 and IMCC26256_RS07530 and IMCC26256_RS07645 and IMCC26256_RS09650 and IMCC26256_RS02005
   KEGG R00291

3. UTP:alpha-D-galactose-1-phosphate uridylyltransferase (rxn00355_c0), EC 2.7.7.10
   UTP + D-Galactose 1-phosphate ⇌ PPi + UDP-galactose  (cytosol)
   Genes: IMCC26256_RS03720
   KEGG R00502

4. ATP:D-galactose 1-phosphotransferase (rxn00808_c0), EC 2.7.1.6
   ATP + Galactose ⇌ ADP + H+ + D-Galactose 1-phosphate  (cytosol)
   Genes: IMCC26256_RS03715
   KEGG R01092